Organism: Streptomyces violaceusniger Tu 4113. Proteins placed by automatic annotation (unreviewed entries).

Sub-pathway: (S)-dihydroorotate from bicarbonate
Step 1 of 3: carbamoyl-phosphate synthase (glutamine-hydrolyzing) (EC 6.3.5.5); glutaminase (EC 3.5.1.2). Genes: carA (Strvi_3066, G2P337)
  hydrogencarbonate + L-glutamine + 2 ATP + H2O = carbamoyl phosphate + L-glutamate + 2 ADP + phosphate + 2 H(+) [RHEA:18633]
  L-glutamine + H2O = L-glutamate + NH4(+) [RHEA:15889]
Step 1 of 3: carbamoyl-phosphate synthase (glutamine-hydrolyzing) (EC 6.3.5.5); carbamoyl-phosphate synthase (ammonia) (EC 6.3.4.16). Genes: carB (Strvi_3067, G2P338)
  hydrogencarbonate + L-glutamine + 2 ATP + H2O = carbamoyl phosphate + L-glutamate + 2 ADP + phosphate + 2 H(+) [RHEA:18633]
  hydrogencarbonate + NH4(+) + 2 ATP = carbamoyl phosphate + 2 ADP + phosphate + 2 H(+) [RHEA:18029]
Step 2 of 3: aspartate carbamoyltransferase (EC 2.1.3.2). Genes: pyrB (Strvi_3063, G2P334)
  carbamoyl phosphate + L-aspartate = N-carbamoyl-L-aspartate + phosphate + H(+) [RHEA:20013]
Step 3 of 3: dihydroorotase (EC 3.5.2.3). Genes: pyrC (Strvi_3064, G2P335)
  (S)-dihydroorotate + H2O = N-carbamoyl-L-aspartate + H(+) [RHEA:24296]

Sub-pathway: orotate from (S)-dihydroorotate (quinone route)
Step 1 of 1: dihydroorotate dehydrogenase (quinone) (EC 1.3.5.2). Genes: pyrD (Strvi_3068, G2P339)
  (S)-dihydroorotate + a quinone = orotate + a quinol [RHEA:30187]

Sub-pathway: UMP from orotate
Step 1 of 2: orotate phosphoribosyltransferase (EC 2.4.2.10). Genes: pyrE (Strvi_0497, G2P9Y4)
  orotidine 5'-phosphate + diphosphate = orotate + 5-phospho-alpha-D-ribose 1-diphosphate [RHEA:10380]
Step 2 of 2: orotidine-5'-phosphate decarboxylase (EC 4.1.1.23). Genes: pyrF (Strvi_3069, G2P340)
  orotidine 5'-phosphate + H(+) = UMP + CO2 [RHEA:11596]

Pathway: UMP biosynthesis via de novo pathway (pyrimidine metabolism) in Streptomyces violaceusniger Tu 4113.
